A KEGG organism pathway
Organism: Halorussus gelatinilyticus (Prokaryotes > Archaea > Methanobacteriota > Halorussus)
The steps and any description are KEGG's general ones. This genome's genes are matched to them by orthology.

[Reaction sequence 1 (genes listed for only part of it)]
1) Acetyl-CoA <=> Acetoacetyl-CoA. 2 Acetyl-CoA <=> CoA + Acetoacetyl-CoA (R00238, EC 2.3.1.9). Catalysed by acetyl-CoA C-acetyltransferase: M0R88_14870, M0R88_17175, M0R88_17475.
2) Acetoacetyl-CoA + Acetyl-CoA => (S)-3-Hydroxy-3-methylglutaryl-CoA. (S)-3-Hydroxy-3-methylglutaryl-CoA + CoA <=> Acetyl-CoA + H2O + Acetoacetyl-CoA (R01978, EC 2.3.3.10). Catalysed by hydroxymethylglutaryl-CoA synthase: hmgB (M0R88_01450), M0R88_17480.
3) (S)-3-Hydroxy-3-methylglutaryl-CoA => (R)-Mevalonate. (R)-Mevalonate + CoA + 2 NADP+ <=> (S)-3-Hydroxy-3-methylglutaryl-CoA + 2 NADPH + 2 H+ (R02082, EC 1.1.1.34). Catalysed by hydroxymethylglutaryl-CoA reductase (NADPH): hmgA (M0R88_03910). Alternatively: (R)-Mevalonate + CoA + 2 NAD+ <=> (S)-3-Hydroxy-3-methylglutaryl-CoA + 2 NADH + 2 H+ (R02081, EC 1.1.1.88). Catalysed by hydroxymethylglutaryl-CoA reductase: M0R88_10540.
4) (R)-Mevalonate => (R)-5-Phosphomevalonate. ATP + (R)-Mevalonate <=> ADP + (R)-5-Phosphomevalonate (R02245, EC 2.7.1.36). Catalysed by mevalonate kinase: mvk (M0R88_17200).
5) (R)-5-Phosphomevalonate => trans-Anhydromevalonate 5-phosphate. Reaction R12894. No gene is listed for this step.
6) trans-Anhydromevalonate 5-phosphate => Isopentenyl phosphate. Reaction R12895. No gene is listed for this step.
  Alternative to steps 5-6: (R)-5-Phosphomevalonate => Isopentenyl phosphate. (R)-5-Phosphomevalonate + ATP <=> Isopentenyl phosphate + ADP + Orthophosphate + CO2 (R10561, EC 4.1.1.99). Catalysed by phosphomevalonate decarboxylase: mvaD (M0R88_13290).
7) From the product of step 3: (R)-Mevalonate => (R)-Mevalonate 3-phosphate. Reaction R10779. No gene is listed for this step.
8) (R)-Mevalonate 3-phosphate => (R)-Mevalonate 3,5-bisphosphate. Reaction R10780. No gene is listed for this step.
9) (R)-Mevalonate 3,5-bisphosphate => Isopentenyl phosphate. Reaction R10781. No gene is listed for this step.
10) Isopentenyl phosphate => Isopentenyl diphosphate. ATP + Isopentenyl phosphate <=> ADP + Isopentenyl diphosphate (R10093, EC 2.7.4.26). Catalysed by isopentenyl phosphate kinase: M0R88_17205.
11) Isopentenyl diphosphate <=> Dimethylallyl diphosphate (R01123, EC 5.3.3.2). Catalysed by isopentenyl-diphosphate Delta-isomerase: M0R88_03455.

[Reaction sequence 2]
1) Dimethylallyl diphosphate + Isopentenyl diphosphate => Geranyl diphosphate. Dimethylallyl diphosphate + Isopentenyl diphosphate <=> Diphosphate + Geranyl diphosphate (R01658, EC 2.5.1.1). Catalysed by geranylgeranyl diphosphate synthase, type I: M0R88_07370, M0R88_16330.
2) Geranyl diphosphate + Isopentenyl diphosphate => trans,trans-Farnesyl diphosphate. Geranyl diphosphate + Isopentenyl diphosphate <=> Diphosphate + trans,trans-Farnesyl diphosphate (R02003, EC 2.5.1.10). Catalysed by geranylgeranyl diphosphate synthase, type I: M0R88_07370, M0R88_16330.
3) trans,trans-Farnesyl diphosphate + Isopentenyl diphosphate => Geranylgeranyl diphosphate. trans,trans-Farnesyl diphosphate + Isopentenyl diphosphate <=> Diphosphate + Geranylgeranyl diphosphate (R02061, EC 2.5.1.29). Catalysed by geranylgeranyl diphosphate synthase, type I: M0R88_07370, M0R88_16330.

[Further reactions]
  trans,trans-Farnesyl diphosphate => di-trans,poly-cis-Undecaprenyl diphosphate. trans,trans-Farnesyl diphosphate + 8 Isopentenyl diphosphate <=> di-trans,poly-cis-Undecaprenyl diphosphate + 8 Diphosphate (R06447, EC 2.5.1.31). Catalysed by undecaprenyl diphosphate synthase: M0R88_02050.
  Geranylgeranyl diphosphate => tritrans,heptacis-Undecaprenyl diphosphate. Geranylgeranyl diphosphate + 7 Isopentenyl diphosphate <=> 7 Diphosphate + tritrans,heptacis-Undecaprenyl diphosphate (R09730, EC 2.5.1.89). Catalysed by tritrans,polycis-undecaprenyl-diphosphate synthase [geranylgeranyl-diphosphate specific]: uppS (M0R88_02045).

This pathway is Terpenoid backbone biosynthesis - Halorussus gelatinilyticus.
KEGG pathway haxz00900
Class: Metabolism > Metabolism of terpenoids and polyketides

[Modules complete in this genome]
  C10-C20 isoprenoid biosynthesis, bacteria (M00364)
  C10-C20 isoprenoid biosynthesis, archaea (M00365)
  C5 isoprenoid biosynthesis, mevalonate pathway, archaea (M00849)
